7,8-dihydroneopterin triphosphate biosynthesis in Indolivaga macrotermitis

Class: Cofactor biosynthesis. Proteins placed by automatic annotation (unreviewed entries).

Sub-pathway: 7,8-dihydroneopterin triphosphate from GTP
Step 1 of 1: GTP cyclohydrolase I (EC 3.5.4.16). Genes: folE (SAMN05444362_107106, A0A1M5CBK7)
  GTP + H2O = 7,8-dihydroneopterin 3'-triphosphate + formate + H(+) [RHEA:17473]
